# Oxidative phosphorylation - Brucella pseudogrignonensis
KEGG pathway ops00190
Organism: Brucella pseudogrignonensis (Prokaryotes > Bacteria > Alphaproteobacteria > Brucella)
The steps and any description are KEGG's general ones. This genome's genes are matched to them by orthology.
Class: Metabolism > Energy metabolism

## Reactions
  Succinate + Quinone => Fumarate + Hydroquinone. Quinone + Succinate <=> Hydroquinone + Fumarate (R02164, EC 1.3.5.1). Catalysed by succinate dehydrogenase flavoprotein subunit: A8A54_17025; succinate dehydrogenase iron-sulfur subunit: A8A54_17020; succinate dehydrogenase cytochrome b subunit: A8A54_17035; succinate dehydrogenase membrane anchor subunit: A8A54_17030.
  Ubiquinone + NADH + H+ => Ubiquinol + NAD+. Ubiquinone + NADH + H+ + 4 H+ <=> Ubiquinol + NAD+ + 4 H+ (R11945, EC 7.1.1.2). Catalysed by NADH-quinone oxidoreductase subunit A: A8A54_03580; NADH-quinone oxidoreductase subunit B: A8A54_03585; NADH-quinone oxidoreductase subunit C: A8A54_03590; NADH-quinone oxidoreductase subunit D: A8A54_03595; NADH-quinone oxidoreductase subunit E: A8A54_03600; NADH-quinone oxidoreductase subunit F: A8A54_03605; NADH-quinone oxidoreductase subunit G: A8A54_03610; NADH-quinone oxidoreductase subunit H: A8A54_03615; NADH-quinone oxidoreductase subunit I: A8A54_03620; NADH-quinone oxidoreductase subunit J: A8A54_03625; NADH-quinone oxidoreductase subunit K: A8A54_03630; NADH-quinone oxidoreductase subunit L: A8A54_03635; NADH-quinone oxidoreductase subunit M: A8A54_03640; NADH-quinone oxidoreductase subunit N: A8A54_03645.

## Other genes on the map
  A8A54_01215: polyphosphate kinase 2 [K22468; EC 2.7.4.34]
  A8A54_01545: cytochrome c oxidase, cbb3-type subunit III [K00406]
  A8A54_01550: nitrogen fixation protein FixQ [K00407]
  A8A54_01555: cytochrome c oxidase, cbb3-type subunit II [K00405]
  A8A54_01560: cytochrome c oxidase, cbb3-type subunit I [K00404; EC 7.1.1.9]
  A8A54_01710: F0F1 ATP synthase subunit [K02108]
  A8A54_01715: ATP F0F1 synthase subunit [K02110]
  A8A54_01720: F0F1 ATP synthase subunit B' [K02109]
  A8A54_01725: ATP F0F1 synthase subunit [K02109]
  A8A54_02160: cytochrome c oxidase subunit II [K02275; EC 7.1.1.9]
  A8A54_02165: cytochrome c oxidase subunit I [K02274; EC 7.1.1.9]
  A8A54_02170: protoheme IX farnesyltransferase [K02257; EC 2.5.1.141]
  A8A54_02180: cytochrome c oxidase assembly protein [K02258]
  A8A54_02185: cytochrome B562 [K02276; EC 7.1.1.9]
  A8A54_03255: RNA degradosome polyphosphate kinase [K00937; EC 2.7.4.1]
  A8A54_03395: F0F1 ATP synthase subunit [K02108]
  A8A54_03460: heme [K02259; EC 1.17.99.9]
  A8A54_07265: ribosomal protein P2 [K00413]
  A8A54_07270: cytochrome [K00412]
  A8A54_07275: ubiquinol-cytochrome c reductase iron-sulfur subunit [K00411; EC 7.1.1.8]
  A8A54_08600: pyrophosphatase [K01507; EC 3.6.1.1]
  A8A54_09135: F0F1 ATP synthase subunit epsilon [K02114]
  A8A54_09140: F0F1 ATP synthase subunit beta [K02112; EC 7.1.2.2, 7.2.2.1]
  A8A54_09145: F0F1 ATP synthase subunit gamma [K02115]
  A8A54_09150: F0F1 ATP synthase subunit alpha [K02111; EC 7.1.2.2, 7.2.2.1]
  A8A54_09155: ATP synthase F1 subunit delta [K02113]
  A8A54_13980: cyd operon protein YbgT [K00424; EC 7.1.1.7]
  A8A54_13985: cytochrome d ubiquinol oxidase subunit II [K00426; EC 7.1.1.7]
  A8A54_13990: cytochrome d terminal oxidase subunit 1 [K00425; EC 7.1.1.7]
  A8A54_14110: NADH dehydrogenase [K03885; EC 1.6.5.9]
  A8A54_16850: inorganic pyrophosphatase [K01507; EC 3.6.1.1]
  A8A54_18260: cysteine desulfurase [K08738]
  A8A54_18415: ubiquinol oxidase subunit II [K02297; EC 7.1.1.3]
  A8A54_18420: cytochrome o ubiquinol oxidase subunit I [K02298; EC 7.1.1.3]
  A8A54_18425: cytochrome o ubiquinol oxidase subunit III [K02299]
  A8A54_18430: cytochrome o ubiquinol oxidase subunit IV [K02300]
  A8A54_22200: ubiquinol oxidase subunit II [K02297; EC 7.1.1.3]
  A8A54_22205: cytochrome o ubiquinol oxidase subunit I [K02298; EC 7.1.1.3]
  A8A54_22210: cytochrome o ubiquinol oxidase subunit III [K02299]
  A8A54_22215: cytochrome o ubiquinol oxidase subunit IV [K02300]

## Compounds on the reference map, across all species
H2O; ATP; NAD+; NADH; Oxygen; ADP; Orthophosphate; Diphosphate; Succinate; H+; Fumarate; Triphosphate

## Modules complete in this genome
  Cytochrome c oxidase, cbb3-type (M00156)
  Cytochrome bd ubiquinol oxidase (M00153)
  NADH:quinone oxidoreductase, prokaryotes (M00144)
  Succinate dehydrogenase, prokaryotes (M00149)
  Cytochrome bc1 complex respiratory unit (M00151)
  Cytochrome c oxidase, prokaryotes (M00155)
  Cytochrome o ubiquinol oxidase (M00417)
  F-type ATPase, prokaryotes and chloroplasts (M00157)
